# Protein biosynthesis > ribosome biogenesis > small ribosomal subunit (SSU) > SSU proteome > component RPS27a

Organism: Fragaria vesca
Source: MapMan bin assignment (PLAZA 5.0)

Genes assigned to this bin (3):
- FvH4_1g25981
- FvH4_1g26012
- FvH4_4g32881

Identifier: 17.1.3.1.29
Parent bin: Protein biosynthesis > ribosome biogenesis > small ribosomal subunit (SSU) > SSU proteome
